# Carbohydrate metabolism > oligosaccharide metabolism

Organism: Physcomitrium patens
Source: MapMan bin assignment (MapMan store resource 542)

Carbohydrate metabolism > oligosaccharide metabolism > alpha-galactosidase (AGAL) (1):
- pp3c18_10920v3.1

Identifier: 3.4
Parent bin: Carbohydrate metabolism
Child terms with annotated genes: Carbohydrate metabolism > oligosaccharide metabolism > alpha-galactosidase (AGAL) (1)
